A KEGG organism pathway
Organism: Defluviicoccus vanus (Prokaryotes > Bacteria > Alphaproteobacteria > Defluviicoccus)
Projected from a reference pathway through KEGG orthologs, so not all of it need apply to this organism.

## Genes
htpG (HQ394_01470): molecular chaperone HtpG [K04079]
HQ394_00205: tRNA-Met [K14230]
HQ394_03760: tRNA-Ile [K14230]
HQ394_04620: tRNA-Met [K14230]
HQ394_17585: tRNA-Met [K14230]
dnaK (HQ394_14225): molecular chaperone DnaK [K04043]
groL (HQ394_09460): chaperonin GroEL [K04077; EC 5.6.1.7]
groL (HQ394_18185): chaperonin GroEL [K04077; EC 5.6.1.7]
HQ394_06490: gamma-glutamylcyclotransferase [K07232; EC 4.3.2.7]
HQ394_08445: gamma-glutamylcyclotransferase [K07232; EC 4.3.2.7]

Name of this pathway: Integrated stress response (ISR) signaling pathway - Defluviicoccus vanus
KEGG pathway dvn04156
Class: Cellular Processes > Cell growth and death
